One subsystem of EMBL GEMs Hugenholtzia roseola DSM 9546, a genome-scale metabolic model of Hugenholtzia roseola DSM 9546: 6 reactions and 3 genes.
The model file names no subsystems; reactions are grouped by the subsystem or pathway that their identifiers have in BiGG, VMH, KEGG or MetaCyc, so a group may be only a fragment of its pathway.

reaction | equation | compartment | EC | gene rule | PMID
Nicotinate D-ribonucleotide synthase (ATP) | ATP + Nicotinate D-ribonucleoside → ADP + H+ + Nicotinate D-ribonucleotide | cytosol | 2.7.1.173 | - | -
5'-nucleotidase | H2O + Nicotinate D-ribonucleotide → Phosphate + Nicotinate D-ribonucleoside | cytosol | 3.1.3.5 | WP_027002251.1 or WP_051203420.1 | -
Nicotinamide ribonucleotide phosphohydrolase | H2O + NMN → Phosphate + N Ribosylnicotinamide C11H15N2O5 | cytosol | 3.1.3.5 | WP_027002251.1 or WP_051203420.1 | -
Purine nucleoside phosphorylase | Phosphate + N Ribosylnicotinamide C11H15N2O5 ⇌ H+ + Nicotinamide + Alpha-D-Ribose 1-phosphate | cytosol | 2.4.2.1 | WP_086047917.1 | -
NMN synthetase | H+ + Nicotinamide + 5-Phospho-alpha-D-ribose 1-diphosphate → NMN + Diphosphate | cytosol | 2.4.2.12 | - | -
Nucleotide phosphatase | H+ + Nicotinate + Alpha-D-Ribose 1-phosphate → Phosphate + Nicotinate D-ribonucleoside | cytosol | 2.4.2.1 | WP_086047917.1 | -

Subsystem: NAD Metabolism